# Tropane, piperidine and pyridine alkaloid biosynthesis - Cyanidioschyzon merolae
KEGG pathway cme00960
Organism: Cyanidioschyzon merolae (Eukaryotes > Plants > Red algae > Bangiophyceae)
The steps and any description are KEGG's general ones. This genome's genes are matched to them by orthology.
Class: Metabolism > Biosynthesis of other secondary metabolites

[Reactions]
Cadaverine => 5-Aminopentanal. Cadaverine + H2O + Oxygen <=> 5-Aminopentanal + Ammonia + Hydrogen peroxide (R06740, EC 1.4.3.21). Catalysed by primary-amine oxidase: CYME_CMI002C, CYME_CMS002C, CYME_CMT003C.
L-Phenylalanine <=> Phenylpyruvate. L-Phenylalanine + 2-Oxoglutarate <=> Phenylpyruvate + L-Glutamate (R00694, EC 2.6.1.1, 2.6.1.5, 2.6.1.9). Catalysed by tyrosine aminotransferase: CYME_CMC034C, CYME_CMT533C; histidinol-phosphate aminotransferase: CYME_CMT439C; aspartate aminotransferase, cytoplasmic: CYME_CMC148C.
N-Methylputrescine => 1-Methylpyrrolinium. N-Methylputrescine + Oxygen + H+ <=> 1-Methylpyrrolinium + Hydrogen peroxide + Ammonia (R04027, EC 1.4.3.21). Catalysed by primary-amine oxidase: CYME_CMI002C, CYME_CMS002C, CYME_CMT003C.

[Compounds on the reference map, across all species]
L-Lysine; L-Phenylalanine; Malonyl-CoA; Putrescine; Phenylpyruvate; Nicotinate; L-Isoleucine; L-Pipecolate; (S)-2,3,4,5-Tetrahydropyridine-2-carboxylate; Tropine; Nicotine; Tropinone; N-Methylnicotinate; Cocaine; Tropate; Atropine; Cadaverine; Piperidine; Scopolamine; L-Hyoscyamine; Pseudotropine; 13-Hydroxylupanine; N-Methylputrescine; 6-Amino-2-oxohexanoate; (6S)-Hydroxyhyoscyamine; Piperine; L-2-Aminoadipate 6-semialdehyde; Delta1-Piperideine-2-carboxylate; 13-(2-Methylcrotonoyl)oxylupanine; Phenyllactate; Senecionine; Retronecine; 1-Methylpyrrolinium; Hygrine; Anabasine; Piperideine; Pelletierine; L-(+)-Anaferine; N-Methylpelletierine; Slaframine; sym-Homospermidine; Cuscohygrine; Nornicotine; Lobeline; Anatabine; Lobelanine; (-)-Sedamine; Swainsonine; Cytisine; Lupanine; Lupinine; (-)-Sparteine; Calystegin A3; Ecgonine; Littorine; Pseudopelletierine; Trachelanthamidine; Ecgonine methyl ester; Pseudoecgonine; Pseudoecgonyl-CoA; Acetyltropine; Acetylpseudotropine; Anatalline; 5-Aminopentanal; Senecionine N-oxide; (R)-Phenyllactyl-CoA; 3,6-Dihydronicotinic acid; 1-Indolizidinone; 3,6-Dihydropyridine; 17-Oxosparteine; Ecgonone methyl ester; 4-(1-Methyl-2-pyrrolidinyl)-3-oxobutanoate; Phenyllactylglucose; Hyoscyamine aldehyde; Ecgonone; Methyl nicotinate; 3-Oxoglutarate

[Related pathways]
Lysine biosynthesis; Arginine and proline metabolism; Phenylalanine metabolism; Phenylalanine, tyrosine and tryptophan biosynthesis; Nicotinate and nicotinamide metabolism; Biotin metabolism
